Organism: Halobacterium hubeiense. Proteins placed by automatic annotation (unreviewed entries).

Member: deoxyhypusine synthase (EC 2.5.1.46). Genes: dhs (HHUB_2865, A0A0U5H4A3)
  [eIF5A protein]-L-lysine + spermidine = [eIF5A protein]-deoxyhypusine + propane-1,3-diamine [RHEA:33299]

Pathway: eIF5A hypusination (protein modification) in Halobacterium hubeiense.
